Organism: Onchocerca ochengi. Proteins placed by automatic annotation (unreviewed entries).

Member: glycine hydroxymethyltransferase (EC 2.1.2.1). Genes: NOO_LOCUS1365 (A0A182E093)
  (6R)-5,10-methylene-5,6,7,8-tetrahydrofolate + glycine + H2O = (6S)-5,6,7,8-tetrahydrofolate + L-serine [RHEA:15481]
Other members. Genes: NOO_LOCUS11969 (A0A182EUY4), NOO_LOCUS7892 (A0A3P6TXN7)

Pathway: tetrahydrofolate interconversion (one-carbon metabolism) in Onchocerca ochengi.
